One subsystem of AGORA2 Lactobacillus versmoldensis DSM 14857 KCTC 3814, a genome-scale metabolic model of Lactobacillus versmoldensis DSM 14857 KCTC 3814, version 2.01: 15 reactions and 4 genes.
Reactions are grouped by the subsystem they have in other AGORA2 strains.

1. 1,4-beta-D-Glucan glucohydrolase, EC 3.2.1.21
   cellobiose + H2O → 2 D-glucose  (cytoplasm)
   Genes: FC27_RS02285

2. beta-glucosidase (methyl-alpha-D-glucoside), EC 3.2.1.21
   H2O + alpha-Methyl-D-glucoside ⇌ D-glucose + methanol  (cytoplasm)
   Genes: FC27_RS02285

3. beta-glucosidase, EC 3.2.1.21
   H2O + beta-Methylglucoside ⇌ D-glucose + methanol  (cytoplasm)
   Genes: FC27_RS02285

4. Maltose phosphorylase, EC 2.4.1.8
   Maltose + phosphate ⇌ beta D-Glucose 1-phosphate + D-glucose  (cytoplasm)
   Genes: FC27_RS00800 and FC27_RS00800

5. alpha,alpha-Trehalose:orthophosphate beta-D-glucosyltransferase, EC 2.4.1.64
   phosphate + Trehalose ⇌ beta D-Glucose 1-phosphate + D-glucose  (cytoplasm)
   Genes: FC27_RS00800 and FC27_RS00800

6. Maltodextrin glucosidase (dextrin), EC 3.2.1.20
   Dextrin + 5 H2O → 6 D-glucose  (cytoplasm)
   Genes: FC27_RS11025

7. Isomaltose 6-alpha-D-glucanohydrolase, EC 3.2.1.10
   H2O + Isomaltose, Brachiose → 2 D-glucose  (cytoplasm)
   Genes: FC27_RS11025

8. maltose-6-phosphate hydrolase, EC 3.2.1.122
   H2O + Maltose 6-phosphate → D-Glucose 6-phosphate + D-glucose  (cytoplasm)

9. trehalose 6-phosphate:phosphate b-D-glucosyltransferase, EC 2.4.1.216
   phosphate + alpha,alpha-Trehalose 6-phosphate ⇌ D-Glucose 1-phosphate + D-Glucose 6-phosphate  (cytoplasm)
   Genes: FC27_RS01890

10. Maltodextrin glucosidase (maltoheptaose), EC 3.2.1.1
   H2O + maltoheptaose → D-glucose + Maltohexaose  (cytoplasm)
   Genes: FC27_RS11025

11. Maltodextrin glucosidase (maltohexaose), EC 3.2.1.1
   H2O + Maltohexaose → D-glucose + maltopentaose  (cytoplasm)
   Genes: FC27_RS11025

12. Maltodextrin glucosidase (maltopentaose), EC 3.2.1.1
   H2O + maltopentaose → D-glucose + Maltotetraose  (cytoplasm)
   Genes: FC27_RS11025

13. Maltodextrin glucosidase (maltotetraose), EC 3.2.1.1
   H2O + Maltotetraose → D-glucose + maltotriose  (cytoplasm)
   Genes: FC27_RS11025

14. Maltodextrin Glucosidase (Maltotriose), EC 3.2.1.20
   H2O + maltotriose → D-glucose + Maltose  (cytoplasm)
   Genes: FC27_RS11025

15. Alpha-Glucosidase, EC 3.2.1.20
   H2O + Maltose → 2 D-glucose  (cytoplasm)
   Genes: FC27_RS11025

Subsystem: Starch and sucrose metabolism